MapMan bin: Coenzyme metabolism > chlorophyll metabolism > chlorophyll biosynthesis > magnesium-chelatase complex
Species: Medicago truncatula
Database: MapMan bin assignment (PLAZA 5.0)
Identifier: 7.13.1.1
Parent bin: Coenzyme metabolism > chlorophyll metabolism > chlorophyll biosynthesis
Child terms with annotated genes: Coenzyme metabolism > chlorophyll metabolism > chlorophyll biosynthesis > magnesium-chelatase complex > component CHLD (1); Coenzyme metabolism > chlorophyll metabolism > chlorophyll biosynthesis > magnesium-chelatase complex > component CHLI (2); Coenzyme metabolism > chlorophyll metabolism > chlorophyll biosynthesis > magnesium-chelatase complex > accessory component GUN4 (1)

Coenzyme metabolism > chlorophyll metabolism > chlorophyll biosynthesis > magnesium-chelatase complex > component CHLD (1):
Medtr5g009070

Coenzyme metabolism > chlorophyll metabolism > chlorophyll biosynthesis > magnesium-chelatase complex > component CHLI (2):
- Medtr2g015390
- Medtr4g087895

Coenzyme metabolism > chlorophyll metabolism > chlorophyll biosynthesis > magnesium-chelatase complex > accessory component GUN4 (1):
- Medtr4g067150
